A KEGG organism pathway
Organism: Aneurinibacillus uraniidurans (Prokaryotes > Bacteria > Bacilli > Aneurinibacillus)
The steps and any description are KEGG's general ones. This genome's genes are matched to them by orthology.
Only part of this genome's gene assignments is listed here.

[Reaction sequence 1 (genes listed for only part of it)]
(1) 3,4-Dihydroxyphenylacetate <=> 2-Hydroxy-5-carboxymethylmuconate semialdehyde. Reaction R03303.
(2) 2-Hydroxy-5-carboxymethylmuconate semialdehyde <=> 5-Carboxymethyl-2-hydroxymuconate. Reaction R04418.
(3) 5-Carboxymethyl-2-hydroxymuconate <=> 5-Carboxy-2-oxohept-3-enedioate (R04379, EC 5.3.3.10). Catalysed by 5-carboxymethyl-2-hydroxymuconate isomerase: PO771_09075.
(4) 5-Carboxy-2-oxohept-3-enedioate => 2-Hydroxyhepta-2,4-dienedioate. 5-Carboxy-2-oxohept-3-enedioate <=> 2-Hydroxyhepta-2,4-dienedioate + CO2 (R04380, EC 4.1.1.68). Catalysed by 5-oxopent-3-ene-1,2,5-tricarboxylate decarboxylase / 2-hydroxyhepta-2,4-diene-1,7-dioate isomerase: PO771_09065.
(5) 2-Hydroxyhepta-2,4-dienedioate <=> 2-Oxohept-3-enedioate. 2-Oxohept-3-enedioate <=> 2-Hydroxyhepta-2,4-dienedioate (R04134, EC 5.3.3.-). Catalysed by 5-oxopent-3-ene-1,2,5-tricarboxylate decarboxylase / 2-hydroxyhepta-2,4-diene-1,7-dioate isomerase: PO771_09065.

[Further reactions]
L-Tyrosine <=> 3-(4-Hydroxyphenyl)pyruvate. L-Tyrosine + 2-Oxoglutarate <=> 3-(4-Hydroxyphenyl)pyruvate + L-Glutamate (R00734, EC 2.6.1.9). Catalysed by histidinol-phosphate aminotransferase: hisC (PO771_12555).
4-Hydroxyphenylacetate => 3,4-Dihydroxyphenylacetate. 4-Hydroxyphenylacetate + Oxygen + NADH + H+ <=> 3,4-Dihydroxyphenylacetate + NAD+ + H2O (R02698, EC 1.14.14.9). Catalysed by 4-hydroxyphenylacetate 3-monooxygenase: hpaB (PO771_09060).
3-Hydroxyphenylacetate => 3,4-Dihydroxyphenylacetate. 3-Hydroxyphenylacetate + Oxygen + NADH + H+ <=> 3,4-Dihydroxyphenylacetate + NAD+ + H2O (R03299, EC 1.14.14.9). Catalysed by 4-hydroxyphenylacetate 3-monooxygenase: hpaB.
3,4-Dihydroxyphenylethyleneglycol <=> 3,4-Dihydroxymandelaldehyde. 3,4-Dihydroxyphenylethyleneglycol + NAD+ <=> 3,4-Dihydroxymandelaldehyde + NADH + H+ (R04880, EC 1.1.1.1). Catalysed by S-(hydroxymethyl)glutathione dehydrogenase / alcohol dehydrogenase: PO771_11965.

The pathway described above: Tyrosine metabolism - Aneurinibacillus uraniidurans
KEGG pathway aud00350
Class: Metabolism > Amino acid metabolism
